Isopentenyl diphosphate biosynthesis via DXP pathway in Vibrio pectenicida

Class: Isoprenoid biosynthesis. Proteins placed by automatic annotation (unreviewed entries).

Sub-pathway: isopentenyl diphosphate from 1-deoxy-D-xylulose 5-phosphate
Step 1 of 6: 1-deoxy-D-xylulose-5-phosphate reductoisomerase (EC 1.1.1.267). Genes: dxr (EJA03_07015, A0A3R9FQ73)
  2-C-methyl-D-erythritol 4-phosphate + NADP(+) = 1-deoxy-D-xylulose 5-phosphate + NADPH + H(+) [RHEA:13717]
Step 2 of 6: 2-C-methyl-D-erythritol 4-phosphate cytidylyltransferase (EC 2.7.7.60). Genes: ispD (EJA03_02770, A0A3R9E262)
  2-C-methyl-D-erythritol 4-phosphate + CTP + H(+) = 4-CDP-2-C-methyl-D-erythritol + diphosphate [RHEA:13429]
Step 3 of 6: 4-(cytidine 5'-diphospho)-2-C-methyl-D-erythritol kinase (EC 2.7.1.148). Genes: ispE (EJA03_01050, A0A427U823)
  4-CDP-2-C-methyl-D-erythritol + ATP = 4-CDP-2-C-methyl-D-erythritol 2-phosphate + ADP + H(+) [RHEA:18437]
Step 4 of 6: 2-C-methyl-D-erythritol 2,4-cyclodiphosphate synthase (EC 4.6.1.12). Genes: ispF (EJA03_02765, A0A427U7F9)
  4-CDP-2-C-methyl-D-erythritol 2-phosphate = 2-C-methyl-D-erythritol 2,4-cyclic diphosphate + CMP [RHEA:23864]
Step 5 of 6: (E)-4-hydroxy-3-methylbut-2-enyl-diphosphate synthase (flavodoxin) (EC 1.17.7.3). Genes: ispG (EJA03_04380, A0A427U6X3)
  (2E)-4-hydroxy-3-methylbut-2-enyl diphosphate + oxidized [flavodoxin] + H2O + 2 H(+) = 2-C-methyl-D-erythritol 2,4-cyclic diphosphate + reduced [flavodoxin] [RHEA:43604]
Step 6 of 6: 4-hydroxy-3-methylbut-2-enyl diphosphate reductase (EC 1.17.7.4). Genes: ispH (EJA03_13445, A0A3R9L0Z0)
  isopentenyl diphosphate + 2 oxidized [2Fe-2S]-[ferredoxin] + H2O = (2E)-4-hydroxy-3-methylbut-2-enyl diphosphate + 2 reduced [2Fe-2S]-[ferredoxin] + 2 H(+) [RHEA:24488]
  dimethylallyl diphosphate + 2 oxidized [2Fe-2S]-[ferredoxin] + H2O = (2E)-4-hydroxy-3-methylbut-2-enyl diphosphate + 2 reduced [2Fe-2S]-[ferredoxin] + 2 H(+) [RHEA:24825]
